5-phospho-alpha-D-ribose 1-diphosphate biosynthesis in Limimaricola cinnabarinus

Class: Metabolic intermediate biosynthesis. Proteins placed by automatic annotation (unreviewed entries).

Sub-pathway: 5-phospho-alpha-D-ribose 1-diphosphate from D-ribose 5-phosphate (route I)
Step 1 of 1: ribose-phosphate diphosphokinase (EC 2.7.6.1). Genes: prs (CJ301_10520, A0A2G1MFQ3)
  D-ribose 5-phosphate + ATP = 5-phospho-alpha-D-ribose 1-diphosphate + AMP + H(+) [RHEA:15609]

Not placed at a step:
Member: phosphopentomutase (EC 5.4.2.7). Genes: deoB (CJ301_16030, A0A2G1MCN3)
  2-deoxy-alpha-D-ribose 1-phosphate = 2-deoxy-D-ribose 5-phosphate [RHEA:27658]
  alpha-D-ribose 1-phosphate = D-ribose 5-phosphate [RHEA:18793]
